Organism: Novosphingobium hassiacum. Proteins placed by automatic annotation (unreviewed entries).

Sub-pathway: UDP from UMP (UMPK route)
Step 1 of 1: UMP kinase (EC 2.7.4.22). Genes: pyrH (GGQ88_000204, A0A7W6EUQ7)
  UMP + ATP = UDP + ADP [RHEA:24400]

Sub-pathway: CTP from UDP
Step 2 of 2: CTP synthase (glutamine hydrolyzing) (EC 6.3.4.2). Genes: pyrG (GGQ88_002384, A0A7W5ZZE8)
  UTP + L-glutamine + ATP + H2O = CTP + L-glutamate + ADP + phosphate + 2 H(+) [RHEA:26426]
  UTP + NH4(+) + ATP = CTP + ADP + phosphate + 2 H(+) [RHEA:16597]
  L-glutamine + H2O = L-glutamate + NH4(+) [RHEA:15889]

Pathway: CTP biosynthesis via de novo pathway (pyrimidine metabolism) in Novosphingobium hassiacum.
